MapMan bin: Cell cycle organisation > organellar DNA replication > RNA primer removal
Species: Micromonas commoda
Database: MapMan bin assignment (PLAZA 5.0)
Identifier: 13.5.6
Parent bin: Cell cycle organisation > organellar DNA replication
Child terms with annotated genes: Cell cycle organisation > organellar DNA replication > RNA primer removal > mitochondrial RNA exonuclease (1)

Cell cycle organisation > organellar DNA replication > RNA primer removal > mitochondrial RNA exonuclease (1):
MCO14G121
